Pathway: Ubiquinone and other terpenoid-quinone biosynthesis - Melaminivora suipulveris
KEGG pathway mela00130
Organism: Melaminivora suipulveris (Prokaryotes > Bacteria > Betaproteobacteria > Melaminivora)
Projected from a reference pathway through KEGG orthologs, so not all of it need apply to this organism.
Class: Metabolism > Metabolism of cofactors and vitamins

Ubiquinone biosynthesis, prokaryotes, chorismate (+ polyprenyl-PP) => ubiquinol (module M00117, partly present)
Step 1: Chorismate <=> 4-Hydroxybenzoate. 4-Hydroxybenzoate + Pyruvate <=> Chorismate (R01302, EC 4.1.3.40). Catalysed by chorismate lyase / 3-hydroxybenzoate synthase: C6568_05960.
Step 2: 4-Hydroxybenzoate + all-trans-Polyprenyl diphosphate => 4-Hydroxy-3-polyprenylbenzoate. all-trans-Polyprenyl diphosphate + 4-Hydroxybenzoate <=> 4-Hydroxy-3-polyprenylbenzoate + Diphosphate (R05000, EC 2.5.1.39). Catalysed by 4-hydroxybenzoate polyprenyltransferase: C6568_07090.
Step 3: 4-Hydroxy-3-polyprenylbenzoate => 2-Polyprenylphenol. Reaction R04985. No gene is listed for this step.
Step 4: 2-Polyprenylphenol => 2-Polyprenyl-6-hydroxyphenol. Reaction R08768. No gene is listed for this step.
Step 5: 2-Polyprenyl-6-hydroxyphenol => 2-Polyprenyl-6-methoxyphenol. 2-Polyprenyl-6-hydroxyphenol + S-Adenosyl-L-methionine <=> 2-Polyprenyl-6-methoxyphenol + S-Adenosyl-L-homocysteine (R08769, EC 2.1.1.222). Catalysed by 2-polyprenyl-6-hydroxyphenyl methylase / 3-demethylubiquinone-9 3-methyltransferase: C6568_01135.
Step 6: 2-Polyprenyl-6-methoxyphenol => 2-Methoxy-6-all-trans-polyprenyl-1,4-benzoquinol. Reaction R12658. No gene is listed for this step.
Step 7: 2-Methoxy-6-all-trans-polyprenyl-1,4-benzoquinol => 5-Methoxy-2-methyl-3-(all-trans-polyprenyl)benzene-1,4-diol. S-Adenosyl-L-methionine + 2-Methoxy-6-all-trans-polyprenyl-1,4-benzoquinol <=> S-Adenosyl-L-homocysteine + 5-Methoxy-2-methyl-3-(all-trans-polyprenyl)benzene-1,4-diol (R09737, EC 2.1.1.201). Catalysed by demethylmenaquinone methyltransferase / 2-methoxy-6-polyprenyl-1,4-benzoquinol methylase: C6568_13015.
Step 8: 5-Methoxy-2-methyl-3-(all-trans-polyprenyl)benzene-1,4-diol => 3-Demethylubiquinol. Reaction R12067. No gene is listed for this step.
Step 9: 3-Demethylubiquinol => Ubiquinol. S-Adenosyl-L-methionine + 3-Demethylubiquinol <=> S-Adenosyl-L-homocysteine + Ubiquinol (R12657, EC 2.1.1.64). Catalysed by 2-polyprenyl-6-hydroxyphenyl methylase / 3-demethylubiquinone-9 3-methyltransferase: C6568_01135.

Further reactions
  1,4-Dihydroxy-2-naphthoyl-CoA => 1,4-Dihydroxy-2-naphthoate. 1,4-Dihydroxy-2-naphthoyl-CoA + H2O <=> 1,4-Dihydroxy-2-naphthoate + CoA (R07262, EC 3.1.2.28). Catalysed by 1,4-dihydroxy-2-naphthoyl-CoA hydrolase: C6568_09540.
  Demethylmenaquinol => Menaquinol. Demethylmenaquinol + S-Adenosyl-L-methionine <=> Menaquinol + S-Adenosyl-L-homocysteine (R09736, EC 2.1.1.163). Catalysed by demethylmenaquinone methyltransferase / 2-methoxy-6-polyprenyl-1,4-benzoquinol methylase: C6568_13015.
  Phylloquinone => Phylloquinol. Phylloquinone + NADH + H+ <=> Phylloquinol + NAD+ (R03816, EC 1.6.5.2). Catalysed by NAD(P)H dehydrogenase (quinone): C6568_17585.
  Menaquinone => Menaquinol. Menaquinone + H+ + NADH <=> Menaquinol + NAD+ (R02964, EC 1.6.5.2). Catalysed by NAD(P)H dehydrogenase (quinone): C6568_17585.
  3-(4-Hydroxyphenyl)pyruvate => Homogentisate. 3-(4-Hydroxyphenyl)pyruvate + Oxygen <=> Homogentisate + CO2 (R02521, EC 1.13.11.27). Catalysed by 4-hydroxyphenylpyruvate dioxygenase: hppD (C6568_06035).
  2-Polyprenyl-6-methoxy-1,4-benzoquinone + S-Adenosyl-L-methionine <=> 2-Polyprenyl-3-methyl-6-methoxy-1,4-benzoquinone + S-Adenosyl-L-homocysteine (R08774). Catalysed by demethylmenaquinone methyltransferase / 2-methoxy-6-polyprenyl-1,4-benzoquinol methylase: C6568_13015.
